Inositol phosphate metabolism - Leuresthes tenuis (California grunion)
KEGG pathway ltu00562
Organism: Leuresthes tenuis (California grunion) (Eukaryotes > Animals > Fishes > other Teleostei)
Genes are placed on KEGG's reference pathway by orthology. The organism may not use every step.
Only part of this genome's gene assignments is listed here.
Class: Metabolism > Carbohydrate metabolism

[Inositol phosphate metabolism, PI=> PIP2 => Ins(1,4,5)P3 => Ins(1,3,4,5)P4 (module M00130, complete in this genome)]
1. 1-Phosphatidyl-D-myo-inositol => 1-Phosphatidyl-1D-myo-inositol 4-phosphate. ATP + 1-Phosphatidyl-D-myo-inositol <=> ADP + 1-Phosphatidyl-1D-myo-inositol 4-phosphate (R03361, EC 2.7.1.67). Catalysed by phosphatidylinositol 4-kinase A: pi4kaa (140276550), 140309635; phosphatidylinositol 4-kinase B: 140275132, pi4kb (140315846).
2. 1-Phosphatidyl-1D-myo-inositol 4-phosphate => 1-Phosphatidyl-D-myo-inositol 4,5-bisphosphate. ATP + 1-Phosphatidyl-1D-myo-inositol 4-phosphate <=> ADP + 1-Phosphatidyl-D-myo-inositol 4,5-bisphosphate (R03469, EC 2.7.1.68). Catalysed by 1-phosphatidylinositol-4-phosphate 5-kinase: 140269332, 140275516, pip5k1ba (140277145), pip5k1bb (140309971), pip5k1ca (140312123), 140316438.
3. 1-Phosphatidyl-D-myo-inositol 4,5-bisphosphate => D-myo-Inositol 1,4,5-trisphosphate. 1-Phosphatidyl-D-myo-inositol 4,5-bisphosphate + H2O <=> D-myo-Inositol 1,4,5-trisphosphate + 1,2-Diacyl-sn-glycerol (R03435, EC 3.1.4.11). Catalysed by phosphatidylinositol phospholipase C, gamma-1: plcg1 (140271272), 140311549; phosphatidylinositol phospholipase C, delta: 140268629; phosphatidylinositol phospholipase C, beta: plcb1l (140267134), 140267135, plcb2 (140270289), plcb3 (140282252), 140312768; phosphatidylinositol phospholipase C, gamma-2: plcg2 (140306780); phosphatidylinositol phospholipase C, eta: plch2a (140271410), plch2b (140304005), plch1 (140314202).
4. D-myo-Inositol 1,4,5-trisphosphate => 1D-myo-Inositol 1,3,4,5-tetrakisphosphate. ATP + D-myo-Inositol 1,4,5-trisphosphate <=> ADP + 1D-myo-Inositol 1,3,4,5-tetrakisphosphate (R03433, EC 2.7.1.127). Catalysed by 1D-myo-inositol-triphosphate 3-kinase: itpkb (140267013), itpka (140270332), itpkcb (140314254), 140317986.

[Inositol phosphate metabolism, Ins(1,3,4)P3 => phytate (module M00132, complete in this genome)]
1. 1D-myo-Inositol 1,3,4-trisphosphate => 1D-myo-Inositol 1,3,4,6-tetrakisphosphate. ATP + 1D-myo-Inositol 1,3,4-trisphosphate <=> ADP + 1D-myo-Inositol 1,3,4,6-tetrakisphosphate (R03429, EC 2.7.1.159). Catalysed by inositol-1,3,4-trisphosphate 5/6-kinase / inositol-tetrakisphosphate 1-kinase: itpk1b (140270872).
2. 1D-myo-Inositol 1,3,4,6-tetrakisphosphate => 1D-myo-Inositol 1,3,4,5,6-pentakisphosphate. ATP + 1D-myo-Inositol 1,3,4,6-tetrakisphosphate <=> ADP + 1D-myo-Inositol 1,3,4,5,6-pentakisphosphate (R03478, EC 2.7.1.140). Catalysed by inositol-polyphosphate multikinase: ipmkb (140277895).
3. 1D-myo-Inositol 1,3,4,5,6-pentakisphosphate => Phytic acid. Phytic acid + ADP <=> 1D-myo-Inositol 1,3,4,5,6-pentakisphosphate + ATP (R05202, EC 2.7.1.158). Catalysed by inositol-pentakisphosphate 2-kinase: ippk (140302889).

[Inositol phosphate metabolism, Ins(1,3,4,5)P4 => Ins(1,3,4)P3 => myo-inositol (module M00131, partly present)]
1. 1D-myo-Inositol 1,3,4,5-tetrakisphosphate => 1D-myo-Inositol 1,3,4-trisphosphate. 1D-myo-Inositol 1,3,4,5-tetrakisphosphate + H2O <=> 1D-myo-Inositol 1,3,4-trisphosphate + Orthophosphate (R03430, EC 3.1.3.56). Catalysed by inositol polyphosphate 5-phosphatase INPP5J/K: inpp5ja (140277338), inpp5kb (140280240), inpp5jb (140309856), inpp5ka (140314700).
2. 1D-myo-Inositol 1,3,4-trisphosphate => D-myo-Inositol 3,4-bisphosphate. Reaction R03427.
3. D-myo-Inositol 3,4-bisphosphate => 1D-myo-Inositol 3-phosphate. D-myo-Inositol 3,4-bisphosphate + H2O <=> 1D-myo-Inositol 3-phosphate + Orthophosphate (R04372, EC 3.1.3.66). Catalysed by inositol polyphosphate-4-phosphatase: 140281514, 140300304, inpp4b (140305883), inpp4aa (140319146).
4. 1D-myo-Inositol 3-phosphate => myo-Inositol. 1D-myo-Inositol 3-phosphate + H2O <=> myo-Inositol + Orthophosphate (R01187, EC 3.1.3.25). Catalysed by myo-inositol-1(or 4)-monophosphatase: 140269294, 140284634.

[Further reactions]
* 1-Phosphatidyl-D-myo-inositol => Inositol 1-phosphate. 1-Phosphatidyl-D-myo-inositol + H2O <=> Inositol 1-phosphate + 1,2-Diacyl-sn-glycerol (R03332, EC 3.1.4.11, 4.6.1.13). Catalysed by phosphatidylinositol phospholipase C, gamma-1: plcg1, 140311549; 1-phosphatidylinositol phosphodiesterase: 140275016; phosphatidylinositol phospholipase C, delta: 140268629; phosphatidylinositol phospholipase C, beta: plcb1l, 140267135, plcb2, plcb3, 140312768; phosphatidylinositol phospholipase C, gamma-2: plcg2; phosphatidylinositol phospholipase C, eta: plch2a, plch2b, plch1.
* Inositol 1-phosphate => myo-Inositol. Inositol 1-phosphate + H2O <=> myo-Inositol + Orthophosphate (R01185, EC 3.1.3.25). Catalysed by myo-inositol-1(or 4)-monophosphatase: 140269294, 140284634.
* 3-Oxopropanoate => Acetyl-CoA. 3-Oxopropanoate + CoA + NAD+ <=> Acetyl-CoA + CO2 + NADH + H+ (R00705, EC 1.2.1.18, 1.2.1.27). Catalysed by malonate-semialdehyde dehydrogenase (acetylating) / methylmalonate-semialdehyde dehydrogenase: 140267119, aldh6a1 (140270864).
* 3-Oxopropanoate => Acetyl-CoA. 3-Oxopropanoate + CoA + NADP+ <=> Acetyl-CoA + CO2 + NADPH + H+ (R00706, EC 1.2.1.18). Catalysed by malonate-semialdehyde dehydrogenase (acetylating) / methylmalonate-semialdehyde dehydrogenase: 140267119, aldh6a1.
* Glycerone phosphate => D-Glyceraldehyde 3-phosphate. D-Glyceraldehyde 3-phosphate <=> Glycerone phosphate (R01015, EC 5.3.1.1). Catalysed by triosephosphate isomerase (TIM): tpi1a (140274873), 140316250.
* myo-Inositol => 1-Phosphatidyl-D-myo-inositol. CDP-diacylglycerol + myo-Inositol <=> CMP + 1-Phosphatidyl-D-myo-inositol (R01802, EC 2.7.8.11). Catalysed by CDP-diacylglycerol--inositol 3-phosphatidyltransferase: cdipt (140273777).
* 1-Phosphatidyl-D-myo-inositol => 1-Phosphatidyl-1D-myo-inositol 3-phosphate. ATP + 1-Phosphatidyl-D-myo-inositol <=> ADP + 1-Phosphatidyl-1D-myo-inositol 3-phosphate (R03362, EC 2.7.1.137, 2.7.1.154). Catalysed by phosphatidylinositol 3-kinase: pik3c3 (140281620); phosphatidylinositol-4-phosphate 3-kinase: pik3c2b (140302861), pik3c2g (140307287), pik3c2a (140307459).
* 1-Phosphatidyl-1D-myo-inositol 3-phosphate => 1-Phosphatidyl-D-myo-inositol. 1-Phosphatidyl-1D-myo-inositol 3-phosphate + H2O <=> 1-Phosphatidyl-D-myo-inositol + Orthophosphate (R03363, EC 3.1.3.64, 3.1.3.67). Catalysed by myotubularin: mtm1 (140281555); phosphatidylinositol-3,4,5-trisphosphate 3-phosphatase and dual-specificity protein phosphatase PTEN: ptenb (140277931), 140312966.
* Phosphatidylinositol-3,4,5-trisphosphate => 1-Phosphatidyl-D-myo-inositol 4,5-bisphosphate. Phosphatidylinositol-3,4,5-trisphosphate + H2O <=> 1-Phosphatidyl-D-myo-inositol 4,5-bisphosphate + Orthophosphate (R04513, EC 3.1.3.67). Catalysed by phosphatidylinositol-3,4,5-trisphosphate 3-phosphatase and dual-specificity protein phosphatase PTEN: ptenb, 140312966.
* 1-Phosphatidyl-D-myo-inositol 4,5-bisphosphate => 1-Phosphatidyl-1D-myo-inositol 4-phosphate. 1-Phosphatidyl-D-myo-inositol 4,5-bisphosphate + H2O <=> 1-Phosphatidyl-1D-myo-inositol 4-phosphate + Orthophosphate (R04404, EC 3.1.3.36). Catalysed by inositol polyphosphate 5-phosphatase INPP5B/F: inpp5b (140316146), ocrl (140317887); inositol polyphosphate 5-phosphatase INPP5E: inpp5e (140309552); synaptojanin: synj1 (140280063).
* 1-Phosphatidyl-1D-myo-inositol 4-phosphate => 1-Phosphatidyl-1D-myo-inositol 3,4-bisphosphate. ATP + 1-Phosphatidyl-1D-myo-inositol 4-phosphate <=> ADP + 1-Phosphatidyl-1D-myo-inositol 3,4-bisphosphate (R05795, EC 2.7.1.154). Catalysed by phosphatidylinositol-4-phosphate 3-kinase: pik3c2b, pik3c2g, pik3c2a.
* 1-Phosphatidyl-1D-myo-inositol 3,4-bisphosphate => 1-Phosphatidyl-1D-myo-inositol 3-phosphate. 1-Phosphatidyl-1D-myo-inositol 3,4-bisphosphate + H2O <=> 1-Phosphatidyl-1D-myo-inositol 3-phosphate + Orthophosphate (R07299, EC 3.1.3.66). Catalysed by inositol polyphosphate-4-phosphatase: 140281514, 140300304, inpp4b, inpp4aa.
* 1-Phosphatidyl-1D-myo-inositol 3-phosphate => 1-Phosphatidyl-1D-myo-inositol 3,5-bisphosphate. ATP + 1-Phosphatidyl-1D-myo-inositol 3-phosphate <=> ADP + 1-Phosphatidyl-1D-myo-inositol 3,5-bisphosphate (R05802, EC 2.7.1.150). Catalysed by 1-phosphatidylinositol-3-phosphate 5-kinase: pikfyve (140319767).
* 1-Phosphatidyl-1D-myo-inositol 3,5-bisphosphate => 1-Phosphatidyl-1D-myo-inositol 5-phosphate. 1-Phosphatidyl-1D-myo-inositol 3,5-bisphosphate + H2O <=> 1-Phosphatidyl-1D-myo-inositol 5-phosphate + Orthophosphate (R10928, EC 3.1.3.95). Catalysed by myotubularin: mtm1; myotubularin-related protein 1/2: mtmr2 (140279886), 140282109; myotubularin-related protein 3/4: mtmr4 (140280167), mtmr3 (140310283); myotubularin-related protein 14: mtmr14 (140303950).
* 1-Phosphatidyl-1D-myo-inositol 5-phosphate => 1-Phosphatidyl-D-myo-inositol 4,5-bisphosphate. ATP + 1-Phosphatidyl-1D-myo-inositol 5-phosphate <=> ADP + 1-Phosphatidyl-D-myo-inositol 4,5-bisphosphate (R05803, EC 2.7.1.149). Catalysed by 1-phosphatidylinositol-5-phosphate 4-kinase: pip4k2ca (140271289), pip4k2aa (140284251), 140303559, 140305322.
* 1-Phosphatidyl-D-myo-inositol 4,5-bisphosphate => Phosphatidylinositol-3,4,5-trisphosphate. ATP + 1-Phosphatidyl-D-myo-inositol 4,5-bisphosphate <=> ADP + Phosphatidylinositol-3,4,5-trisphosphate (R04545, EC 2.7.1.153). Catalysed by phosphatidylinositol-4,5-bisphosphate 3-kinase catalytic subunit alpha/beta/delta: 140268427, pik3cd (140271451); phosphatidylinositol-4,5-bisphosphate 3-kinase catalytic subunit gamma: 140271419, pik3cg (140283256).
* Phosphatidylinositol-3,4,5-trisphosphate => 1-Phosphatidyl-1D-myo-inositol 3,4-bisphosphate. Phosphatidylinositol-3,4,5-trisphosphate + H2O <=> 1-Phosphatidyl-1D-myo-inositol 3,4-bisphosphate + Orthophosphate (R09827, EC 3.1.3.36, 3.1.3.86). Catalysed by inositol polyphosphate 5-phosphatase INPP5B/F: inpp5b, ocrl; phosphatidylinositol-3,4,5-trisphosphate 5-phosphatase 2: inppl1a (140314430), inppl1b (140317924); inositol polyphosphate 5-phosphatase INPP5E: inpp5e; synaptojanin: synj1.
* 1-Phosphatidyl-1D-myo-inositol 3,5-bisphosphate => 1-Phosphatidyl-1D-myo-inositol 3-phosphate. 1-Phosphatidyl-1D-myo-inositol 3,5-bisphosphate + H2O <=> 1-Phosphatidyl-1D-myo-inositol 3-phosphate + Orthophosphate (R12124, EC 3.1.3.-). Catalysed by phosphatidylinositol 3,5-bisphosphate 5-phosphatase: fig4a (140266689).
* 1-Phosphatidyl-1D-myo-inositol 4-phosphate => 1-Phosphatidyl-D-myo-inositol. 1-Phosphatidyl-1D-myo-inositol 4-phosphate + H2O <=> 1-Phosphatidyl-D-myo-inositol + Orthophosphate (R11680, EC 3.1.3.-). Catalysed by phosphatidylinositol 4-phosphatase: sacm1la (140275367), sacm1lb (140316928); phosphatidylinositol 4-phosphatase: inpp5f (140313302).
* D-myo-Inositol 1,4,5-trisphosphate => 1D-myo-Inositol 1,4-bisphosphate. D-myo-Inositol 1,4,5-trisphosphate + H2O <=> 1D-myo-Inositol 1,4-bisphosphate + Orthophosphate (R03394, EC 3.1.3.56). Catalysed by inositol polyphosphate 5-phosphatase INPP5J/K: inpp5ja, inpp5kb, inpp5jb, inpp5ka.
* myo-Inositol 4-phosphate => myo-Inositol. myo-Inositol 4-phosphate + H2O <=> myo-Inositol + Orthophosphate (R01186, EC 3.1.3.25). Catalysed by myo-inositol-1(or 4)-monophosphatase: 140269294, 140284634.
* D-myo-Inositol 1,4,5-trisphosphate => 1D-myo-Inositol 1,4,5,6-tetrakisphosphate. ATP + D-myo-Inositol 1,4,5-trisphosphate <=> ADP + 1D-myo-Inositol 1,4,5,6-tetrakisphosphate (R05800, EC 2.7.1.151). Catalysed by inositol-polyphosphate multikinase: ipmkb.
* 1D-myo-Inositol 1,4,5,6-tetrakisphosphate => 1D-myo-Inositol 1,3,4,5,6-pentakisphosphate. ATP + 1D-myo-Inositol 1,4,5,6-tetrakisphosphate <=> ADP + 1D-myo-Inositol 1,3,4,5,6-pentakisphosphate (R05801, EC 2.7.1.151). Catalysed by inositol-polyphosphate multikinase: ipmkb.
* 1D-myo-Inositol 1,3,4-trisphosphate => 1D-myo-Inositol 1,3,4,5-tetrakisphosphate. ATP + 1D-myo-Inositol 1,3,4-trisphosphate <=> ADP + 1D-myo-Inositol 1,3,4,5-tetrakisphosphate (R03428, EC 2.7.1.159). Catalysed by inositol-1,3,4-trisphosphate 5/6-kinase / inositol-tetrakisphosphate 1-kinase: itpk1b.
* Phytic acid => 1-Diphosinositol pentakisphosphate. ATP + Phytic acid <=> ADP + 1-Diphosinositol pentakisphosphate (R05799, EC 2.7.4.24). Catalysed by inositol-hexakisphosphate/diphosphoinositol-pentakisphosphate 1-kinase: ppip5k1a (140301460), ppip5k1b (140307435).
* 1-Diphosinositol pentakisphosphate => 1D-myo-Inositol 1,5-bis(diphosphate) 2,3,4,6-tetrakisphosphate. ATP + 1-Diphosinositol pentakisphosphate <=> ADP + 1D-myo-Inositol 1,5-bis(diphosphate) 2,3,4,6-tetrakisphosphate (R10548, EC 2.7.4.21). Catalysed by inositol-hexakisphosphate 5-kinase: ip6k1 (140302956), ip6k2b (140303473), 140303798.
* Phytic acid => 5-PP-InsP5. ATP + Phytic acid <=> ADP + 5-PP-InsP5 (R09087, EC 2.7.4.21). Catalysed by inositol-hexakisphosphate 5-kinase: ip6k1, ip6k2b, 140303798.
* 5-PP-InsP5 => 1D-myo-Inositol 1,5-bis(diphosphate) 2,3,4,6-tetrakisphosphate. ATP + 5-PP-InsP5 <=> ADP + 1D-myo-Inositol 1,5-bis(diphosphate) 2,3,4,6-tetrakisphosphate (R08964, EC 2.7.4.24). Catalysed by inositol-hexakisphosphate/diphosphoinositol-pentakisphosphate 1-kinase: ppip5k1a, ppip5k1b.
* D-myo-Inositol 1,3-bisphosphate => Inositol 1-phosphate. D-myo-Inositol 1,3-bisphosphate + H2O <=> Inositol 1-phosphate + Orthophosphate (R03330, EC 3.1.3.64). Catalysed by myotubularin: mtm1.
* 1D-myo-Inositol 3,4,5,6-tetrakisphosphate <=> 1D-myo-Inositol 1,3,4,5,6-pentakisphosphate. ATP + 1D-myo-Inositol 3,4,5,6-tetrakisphosphate <=> ADP + 1D-myo-Inositol 1,3,4,5,6-pentakisphosphate (R03479, EC 2.7.1.134). Catalysed by inositol-1,3,4-trisphosphate 5/6-kinase / inositol-tetrakisphosphate 1-kinase: itpk1b.
* D-Glucose 6-phosphate <=> 1D-myo-Inositol 3-phosphate (R07324, EC 5.5.1.4). Catalysed by myo-inositol-1-phosphate synthase: 140270446.

[Modules complete in this genome]
* Inositol phosphate metabolism, PI=> PIP2 => Ins(1,4,5)P3 => Ins(1,3,4,5)P4 (M00130)
* Inositol phosphate metabolism, Ins(1,3,4)P3 => phytate (M00132)
